Pathway: Protein export - Saccharibacillus brassicae
KEGG pathway saca03060
Organism: Saccharibacillus brassicae (Prokaryotes > Bacteria > Bacilli > Saccharibacillus)
Projected from a reference pathway through KEGG orthologs, so not all of it need apply to this organism.
Class: Genetic Information Processing > Folding, sorting and degradation

Genes
* secY (FFV09_07600): preprotein translocase subunit SecY [K03076]
* secE (FFV09_07775): preprotein translocase subunit SecE [K03073]
* secG (FFV09_11455): preprotein translocase subunit SecG [K03075]
* secD (FFV09_03830): protein translocase subunit SecD [K03072]
* secF (FFV09_03825): protein translocase subunit SecF [K03074]
* yajC (FFV09_03845): preprotein translocase subunit YajC [K03210]
* FFV09_10615: membrane protein insertase YidC [K03217]
* secA (FFV09_08235): preprotein translocase subunit SecA [K03070; EC 7.4.2.8]
* FFV09_19420: signal recognition particle protein [K03106; EC 3.6.5.4]
* ffs (FFV09_11145): signal recognition particle sRNA large type [K01983]
* ftsY (FFV09_19405): signal recognition particle-docking protein FtsY [K03110]
* tatA (FFV09_09200): twin-arginine translocase TatA/TatE family subunit [K03116]
* tatC (FFV09_09195): twin-arginine translocase subunit TatC [K03118]
* lepB (FFV09_19455): signal peptidase I [K03100; EC 3.4.21.89]
* FFV09_02725: lipoprotein signal peptidase [K03101; EC 3.4.23.36]
